Fatty acid biosynthesis in Phototrophicus methaneseepsis

Class: Lipid metabolism. Proteins placed by automatic annotation (unreviewed entries).

Member: beta-ketoacyl-[acyl-carrier-protein] synthase III (EC 2.3.1.180); branched-chain beta-ketoacyl-[acyl-carrier-protein] synthase (EC 2.3.1.300). Genes: fabH (G4Y79_17530, A0A7S8ICF3)
  malonyl-[ACP] + acetyl-CoA + H(+) = 3-oxobutanoyl-[ACP] + CO2 + CoA [RHEA:12080]
  2-methylpropanoyl-CoA + malonyl-[ACP] + H(+) = 4-methyl-3-oxopentanoyl-[ACP] + CO2 + CoA [RHEA:42268]
  3-methylbutanoyl-CoA + malonyl-[ACP] + H(+) = 5-methyl-3-oxohexanoyl-[ACP] + CO2 + CoA [RHEA:42272]
  (2S)-2-methylbutanoyl-CoA + malonyl-[ACP] + H(+) = (4S)-4-methyl-3-oxohexanoyl-[ACP] + CO2 + CoA [RHEA:42276]
Member: 3-oxoacyl-[acyl-carrier-protein] reductase (EC 1.1.1.100). Genes: fabG (G4Y79_12720, A0A7S8E572)
  a (3R)-hydroxyacyl-[ACP] + NADP(+) = a 3-oxoacyl-[ACP] + NADPH + H(+) [RHEA:17397]
Member: beta-ketoacyl-[acyl-carrier-protein] synthase I (EC 2.3.1.41); beta-ketoacyl-[acyl-carrier-protein] synthase II (EC 2.3.1.179). Genes: fabF (G4Y79_17250, A0A7S8E6T4), fabF (G4Y79_17525, A0A7S8IDL3)
  a fatty acyl-[ACP] + malonyl-[ACP] + H(+) = a 3-oxoacyl-[ACP] + holo-[ACP] + CO2 [RHEA:22836]
  (9Z)-hexadecenoyl-[ACP] + malonyl-[ACP] + H(+) = 3-oxo-(11Z)-octadecenoyl-[ACP] + holo-[ACP] + CO2 [RHEA:55040]
Other members. Genes: acpP (G4Y79_15905, A0A7S8E6C3)
